Protein lipoylation via endogenous pathway in Chromatium okenii

Class: Protein modification. Proteins placed by automatic annotation (unreviewed entries).

Sub-pathway: protein N(6)-(lipoyl)lysine from octanoyl-[acyl-carrier-protein]
Step 1 of 2: lipoyl(octanoyl) transferase (EC 2.3.1.181). Genes: lipB (CXB77_00395, A0A2S7XN60)
  octanoyl-[ACP] + L-lysyl-[protein] = N(6)-octanoyl-L-lysyl-[protein] + holo-[ACP] + H(+) [RHEA:17665]
Step 2 of 2: lipoyl synthase (EC 2.8.1.8). Genes: lipA (CXB77_07530, A0A2S7XSD8)
  [[Fe-S] cluster scaffold protein carrying a second [4Fe-4S](2+) cluster] + N(6)-octanoyl-L-lysyl-[protein] + 2 oxidized [2Fe-2S]-[ferredoxin] + 2 S-adenosyl-L-methionine + 4 H(+) = [[Fe-S] cluster scaffold protein] + N(6)-[(R)-dihydrolipoyl]-L-lysyl-[protein] + 4 Fe(3+) + 2 hydrogen sulfide + 2 5'-deoxyadenosine + 2 L-methionine + 2 reduced [2Fe-2S]-[ferredoxin] [RHEA:16585]
